Purine salvage in Marichromatium purpuratum 984

Genome GCF_000224005.2 (Gammaproteobacteria); 2 of 5 orthologous groups present.

- XapA, Purine nucleoside phosphorylase (COG0005; EC 2.4.2.1): MARPU_RS07850 (WP_005223853.1, 246 aa)
- HptA, Hypoxanthine-guanine phosphoribosyltransferase (COG0634; EC 2.4.2.8): MARPU_RS07840 (WP_005223851.1, 183 aa)
Not found in this genome: DeoD (COG0813), Apt (COG0503), Hpt1 (COG2236)
